Lipoprotein biosynthesis (signal peptide cleavage) in Cricetibacter osteomyelitidis

Class: Protein modification. Proteins placed by automatic annotation (unreviewed entries).

Other members. Genes: lspA (EDC44_1323, A0A4V2T0V7)
